1702285.3 (emmamglass/ProbioticsAndWomensHealth): Fatty acid elongation
Organism: Intestinimonas gabonensis
18 reactions and 15 genes.
The model file names no subsystems; reactions are grouped by the subsystem or pathway that their identifiers have in BiGG, VMH, KEGG or MetaCyc, so a group may be only a fragment of its pathway.
Identifiers like tfr:BR63_00970 are KEGG genes, often of other species, which seem to stand in for this genome's matching genes.

reaction | equation | compartment | EC | gene rule | PMID
3-Hydroxyacyl-Coa Dehydrogenase (C16:0) | 3-Oxopalmitoyl-CoA + NADH + H+ ⇌ (S)-3-Hydroxyhexadecanoyl-CoA + NAD | cytosol | 1.1.1.211, 1.1.1.35 | tfr:BR63_00970 or ddl:Desdi_0729 | -
Enoyl-Coa Hydratase (C16:0) | (S)-3-Hydroxyhexadecanoyl-CoA ⇌ H2O + (2E)-Hexadecenoyl-CoA | cytosol | 4.2.1.17, 4.2.1.74 | azl:AZL_b02130 or hyn:F9K07_06590 | -
3-Hydroxyacyl-Coa Dehydrogenase (C10:0) | 3-Oxodecanoyl-CoA + NADH + H+ ⇌ (S)-Hydroxydecanoyl-CoA + NAD | cytosol | 1.1.1.211, 1.1.1.35 | tfr:BR63_00970 or ddl:Desdi_0729 | -
Enoyl-Coa Hydratase (C10:0) | (S)-Hydroxydecanoyl-CoA ⇌ H2O + (2E)-Decenoyl-CoA | cytosol | 4.2.1.17, 4.2.1.74 | azl:AZL_b02130 or hyn:F9K07_06590 | -
3-Hydroxyacyl-Coa Dehydrogenase (C12:0) | 3-Oxododecanoyl-CoA + NADH + H+ ⇌ (S)-3-Hydroxydodecanoyl-CoA + NAD | cytosol | 1.1.1.211, 1.1.1.35 | tfr:BR63_00970 or ddl:Desdi_0729 | -
Enoyl-Coa Hydratase (C12:0) | (S)-3-Hydroxydodecanoyl-CoA ⇌ H2O + (2E)-Dodecenoyl-CoA | cytosol | 4.2.1.17, 4.2.1.74 | azl:AZL_b02130 or hyn:F9K07_06590 | -
3-Hydroxyacyl-Coa Dehydrogenase (C14:0) | 3-Oxotetradecanoyl-CoA + NADH + H+ ⇌ (S)-3-Hydroxytetradecanoyl-CoA + NAD | cytosol | 1.1.1.211, 1.1.1.35 | tfr:BR63_00970 or ddl:Desdi_0729 | -
Enoyl-Coa Hydratase (C14:0) | (S)-3-Hydroxytetradecanoyl-CoA ⇌ H2O + (2E)-Tetradecenoyl-CoA | cytosol | 4.2.1.17, 4.2.1.74 | azl:AZL_b02130 or hyn:F9K07_06590 | -
3-ketoacyl-CoA thiolase | CoA + 3-Oxododecanoyl-CoA ⇌ Acetyl-CoA + Decanoyl-CoA | cytosol | 2.3.1.16 | fpla:A4U99_00555 or ibu:IB211_02970c or ibu:IB211_02420c | -
Acetyl-Coa C-Acyltransferase, Putative / 3-Ketoacyl-Coa Thiolase, Putative | Acetyl-CoA + Butyryl-CoA ⇌ 3-Oxohexanoyl-CoA + CoA | cytosol | 2.3.1.16, 2.3.1.9 | ibu:IB211_00295 or spat:A0O21_06465 or aoe:Clos_2444 or dku:Desku_0334 or fpla:A4U99_00290 or fpla:A4U99_00555 or ibu:IB211_02970c or dal:Dalk_2638 or ibu:IB211_02420c or cls:CXIVA_14350 or cls:CXIVA_10600 | -
3-Hydroxyacyl-Coa Dehydrogenase (C6:0) | NADH + H+ + 3-Oxohexanoyl-CoA ⇌ (S)-Hydroxyhexanoyl-CoA + NAD | cytosol | 1.1.1.211, 1.1.1.35 | tfr:BR63_00970 or ddl:Desdi_0729 | -
Enoyl-Coa Hydratase (C6:0) | (S)-Hydroxyhexanoyl-CoA ⇌ H2O + (2E)-Hexenoyl-CoA | cytosol | 4.2.1.-, 4.2.1.17, 4.2.1.74 | azl:AZL_b02130 or hyn:F9K07_06590 | -
3-ketoacyl-CoA thiolase | CoA + 3-Oxopalmitoyl-CoA ⇌ Acetyl-CoA + Myristoyl-CoA | cytosol | 2.3.1.155, 2.3.1.16 | fpla:A4U99_00555 or ibu:IB211_02970c or ibu:IB211_02420c | -
Acetyl-Coa C-Acyltransferase, Putative / 3-Ketoacyl-Coa Thiolase, Putative | Acetyl-CoA + Hexanoyl-CoA ⇌ CoA + 3-Oxooctanoyl-CoA | cytosol | 2.3.1.16 | fpla:A4U99_00555 or ibu:IB211_02970c or ibu:IB211_02420c | -
3-Hydroxyacyl-Coa Dehydrogenase (C8:0) | 3-Oxooctanoyl-CoA + NADH + H+ ⇌ (S)-Hydroxyoctanoyl-CoA + NAD | cytosol | 1.1.1.211, 1.1.1.35 | tfr:BR63_00970 or ddl:Desdi_0729 | -
Enoyl-Coa Hydratase (C8:0) | (S)-Hydroxyoctanoyl-CoA ⇌ H2O + (2E)-Octenoyl-CoA | cytosol | 4.2.1.17, 4.2.1.74 | azl:AZL_b02130 or hyn:F9K07_06590 | -
3-ketoacyl-CoA thiolase | CoA + 3-Oxotetradecanoyl-CoA ⇌ Acetyl-CoA + Lauroyl-CoA | cytosol | 2.3.1.16 | fpla:A4U99_00555 or ibu:IB211_02970c or ibu:IB211_02420c | -
3-ketoacyl-CoA thiolase | CoA + 3-Oxodecanoyl-CoA ⇌ Acetyl-CoA + Octanoyl-CoA | cytosol | 2.3.1.16 | fpla:A4U99_00555 or ibu:IB211_02970c or ibu:IB211_02420c | -

Genes: ibu:IB211_00295, spat:A0O21_06465, aoe:Clos_2444, dku:Desku_0334, fpla:A4U99_00290, fpla:A4U99_00555, ibu:IB211_02970c, dal:Dalk_2638, ibu:IB211_02420c, cls:CXIVA_14350, cls:CXIVA_10600, tfr:BR63_00970, ddl:Desdi_0729, azl:AZL_b02130, hyn:F9K07_06590